One subsystem of Paraburkholderia_fungorum_MAG_03_testmultiplegenomes (TheMEMOLab/SalmonMicrobialGenomeAtlas_SMGA), a genome-scale metabolic model of Paraburkholderia fungorum: 12 reactions and 17 genes.

1. N-Acetylglucosamine-6-Phosphate Deacetylase, EC 3.5.1.25
   N-acetyl-D-glucosamine 6-phosphate(2-) + H2O → Acetate + D-Glucosamine 6-phosphate  (cytosol)
   Genes: Paraburkholderia_fungorum_MAG_03__testmultiplegenomes.RAST.CDS.4945

2. Glucosamine-6-Phosphate Deaminase, EC 3.5.99.6
   D-Glucosamine 6-phosphate + H2O → D-Fructose 6-phosphate + Ammonium  (cytosol)
   Genes: Paraburkholderia_fungorum_MAG_03__testmultiplegenomes.RAST.CDS.4944

3. Glutamine-Fructose-6-Phosphate Transaminase, EC 2.6.1.16
   D-Fructose 6-phosphate + L-glutamine → D-Glucosamine 6-phosphate + L-glutamate  (cytosol)
   Genes: Paraburkholderia_fungorum_MAG_03__testmultiplegenomes.RAST.CDS.3051

4. N-acetylgalactosamine-6-phosphate amidohydrolase
   N-Acetyl-D-galactosamine 6-phosphate + H2O → Acetate + D-galactosamine-6-phosphate  (cytosol)
   Genes: Paraburkholderia_fungorum_MAG_03__testmultiplegenomes.RAST.CDS.4945

5. Hexosaminidase, EC 3.2.1.52
   N,N-diacetylchitobiose + H2O ⇌ 2 N-acetyl-D-glucosamine  (cytosol)
   Genes: Paraburkholderia_fungorum_MAG_03__testmultiplegenomes.RAST.CDS.3153

6. UDP-N-Acetylglucosamine Diphosphorylase, EC 2.7.7.23
   N-Acetyl-D-glucosamine 1-phosphate + H+ + UTP → Diphosphate + UDP-N-acetyl-alpha-D-glucosamine(2-)  (cytosol)
   Genes: Paraburkholderia_fungorum_MAG_03__testmultiplegenomes.RAST.CDS.3050 and Paraburkholderia_fungorum_MAG_03__testmultiplegenomes.RAST.CDS.3050

7. UDP-N-acetylglucosamine 2-epimerase, EC 5.1.3.14
   UDP-N-acetyl-alpha-D-glucosamine(2-) ⇌ UDP-N-acetyl-D-mannosamine  (cytosol)
   Genes: Paraburkholderia_fungorum_MAG_03__testmultiplegenomes.RAST.CDS.1113 or Paraburkholderia_fungorum_MAG_03__testmultiplegenomes.RAST.CDS.5221

8. beta-1,4-N-acetylmannosaminyltransferase
   UDP-N-acetyl-D-mannosamine + Undecaprenyl diphospho N-acetyl-glucosamine ⇌ N-Acetyl-beta-D-mannosaminyl-1,4-N-acetyl-D- glucosaminyldiphosphoundecaprenol + H+ + UDP  (cytosol)
   Genes: Paraburkholderia_fungorum_MAG_03__testmultiplegenomes.RAST.CDS.1108

9. UDP-N-acetyl-D-mannosamine oxidoreductase, EC 1.1.1.336
   H2O + 2 NAD+ + UDP-N-acetyl-D-mannosamine → 3 H+ + 2 NADH + UDP-N-acetyl-D-mannosaminouronate  (cytosol)
   Genes: Paraburkholderia_fungorum_MAG_03__testmultiplegenomes.RAST.CDS.1112

10. UDP-N-acetyl-D-glucosamine 2-epimerase (Hydrolysis), EC 3.2.1.183, 5.1.3.14, 5.1.3.7
   H2O + UDP-N-acetyl-alpha-D-glucosamine(2-) ⇌ N-acetyl-D-mannosamine + H+ + UDP  (cytosol)
   Genes: Paraburkholderia_fungorum_MAG_03__testmultiplegenomes.RAST.CDS.1113 or Paraburkholderia_fungorum_MAG_03__testmultiplegenomes.RAST.CDS.5221

11. UDP-N-acetylglucosamine acyltransferase, EC 2.3.1.129
   (R)-3-Hydroxytetradecanoyl-[acyl-carrier protein] + UDP-N-acetyl-alpha-D-glucosamine(2-) ⇌ acyl carrier protein + UDP-3-O-(3-hydroxytetradecanoyl)-N-acetylglucosamine  (cytosol)
   Genes: Paraburkholderia_fungorum_MAG_03__testmultiplegenomes.RAST.CDS.1275 or (Paraburkholderia_fungorum_MAG_03__testmultiplegenomes.RAST.CDS.3138 or Paraburkholderia_fungorum_MAG_03__testmultiplegenomes.RAST.CDS.3636 or Paraburkholderia_fungorum_MAG_03__testmultiplegenomes.RAST.CDS.1617 or Paraburkholderia_fungorum_MAG_03__testmultiplegenomes.RAST.CDS.5413 or Paraburkholderia_fungorum_MAG_03__testmultiplegenomes.RAST.CDS.3637)

12. UDP-N-acetylglucosamine 1-carboxyvinyltransferase (EC 2.5.1.7)
   Phosphoenolpyruvate + UDP-N-acetyl-alpha-D-glucosamine(2-) ⇌ phosphate + UDP-N-acetyl-3-O-(1-carboxyvinyl)-D-glucosamine  (cytosol)
   Genes: Paraburkholderia_fungorum_MAG_03__testmultiplegenomes.RAST.CDS.1281 or Paraburkholderia_fungorum_MAG_03__testmultiplegenomes.RAST.CDS.3324

Subsystem: Aminosugar metabolism